NAD(+) biosynthesis in Oncorhynchus tshawytscha

Class: Cofactor biosynthesis. Proteins placed by automatic annotation (unreviewed entries).

Sub-pathway: nicotinamide D-ribonucleotide from 5-phospho-alpha-D-ribose 1-diphosphate and nicotinamide
Step 1 of 1: nicotinamide phosphoribosyltransferase (EC 2.4.2.12). Genes: nampt2 (A0A8C8D6U0), LOC112216868 (A0A8C8FHH3), NAMPT (A0A8C8FHM3)
  beta-nicotinamide D-ribonucleotide + diphosphate = 5-phospho-alpha-D-ribose 1-diphosphate + nicotinamide + H(+) [RHEA:16149]

Sub-pathway: nicotinate D-ribonucleotide from nicotinate
Step 1 of 1: nicotinate phosphoribosyltransferase (EC 6.3.4.21). Genes: NAPRT (A0A8C8F9C0)
  5-phospho-alpha-D-ribose 1-diphosphate + nicotinate + ATP + H2O = nicotinate beta-D-ribonucleotide + ADP + phosphate + diphosphate [RHEA:36163]

Sub-pathway: quinolinate from L-kynurenine
Step 1 of 3: kynurenine 3-monooxygenase (EC 1.14.13.9). Genes: KMO (A0A8C8D5B1)
  L-kynurenine + NADPH + O2 + H(+) = 3-hydroxy-L-kynurenine + NADP(+) + H2O [RHEA:20545]
Step 2 of 3: kynureninase (EC 3.7.1.3). Genes: KYNU (A0A8C8HDC8)
  L-kynurenine + H2O = anthranilate + L-alanine + H(+) [RHEA:16813]
  3-hydroxy-L-kynurenine + H2O = 3-hydroxyanthranilate + L-alanine + H(+) [RHEA:25143]
Step 2 of 3: kynureninase (EC 3.7.1.3). Genes: KYNU (A0A8C8GMT0)
  3-hydroxy-L-kynurenine + H2O = 3-hydroxyanthranilate + L-alanine + H(+) [RHEA:25143]
  L-kynurenine + H2O = anthranilate + L-alanine + H(+) [RHEA:16813]
Step 3 of 3: 3-hydroxyanthranilate 3,4-dioxygenase (EC 1.13.11.6). Genes: HAAO (A0A8C8H1Y0)
  3-hydroxyanthranilate + O2 = (2Z,4Z)-2-amino-3-carboxymuconate 6-semialdehyde [RHEA:17953]

Sub-pathway: nicotinate D-ribonucleotide from quinolinate
Step 1 of 1: nicotinate-nucleotide diphosphorylase (carboxylating) (EC 2.4.2.19). Genes: SNTA1 (A0A8C8H1S0)
  nicotinate beta-D-ribonucleotide + CO2 + diphosphate = quinolinate + 5-phospho-alpha-D-ribose 1-diphosphate + 2 H(+) [RHEA:12733]

Sub-pathway: deamido-NAD(+) from nicotinate D-ribonucleotide
Step 1 of 1: nicotinate-nucleotide adenylyltransferase (EC 2.7.7.18); nicotinamide-nucleotide adenylyltransferase (EC 2.7.7.1). Genes: NMNAT3 (A0A8C8GWR5), NMNAT2 (A0A8C8LMF9)
  nicotinate beta-D-ribonucleotide + ATP + H(+) = deamido-NAD(+) + diphosphate [RHEA:22860]
  beta-nicotinamide D-ribonucleotide + ATP + H(+) = diphosphate + NAD(+) [RHEA:21360]

Sub-pathway: NAD(+) from deamido-NAD(+) (L-Gln route)
Step 1 of 1: NAD(+) synthase (glutamine-hydrolyzing) (EC 6.3.5.1). Genes: NADSYN1 (A0A8C8FHM4)
  deamido-NAD(+) + L-glutamine + ATP + H2O = L-glutamate + AMP + diphosphate + NAD(+) + H(+) [RHEA:24384]

Not placed at a step:
Other members. Genes: KMO (A0A8C8D818), ENSOTSG00005028336.2 (A0A8C8H7G0)
